Polypeptide chain elongation in Oceanibaculum indicum P24

Class: Protein biosynthesis. Proteins placed by automatic annotation (unreviewed entries).

Other members. Genes: efp (P24_11687, K2JWY8)
